Lipoate biosynthesis in Peptoclostridium acidaminophilum DSM 3953

Genome GCF_000597865.1 (Clostridia); 1 of 3 orthologous groups present.

- LplA, Lipoate-protein ligase A (COG0095; EC 6.3.1.20): EAL2_RS04250 (WP_025435171.1, 271 aa), EAL2_RS14065 (WP_025436993.1, 331 aa)
  L-lysyl-[lipoyl-carrier protein] + (R)-lipoate + ATP = N(6)-[(R)-lipoyl]-L-lysyl-[lipoyl-carrier protein] + AMP + diphosphate + H(+)
Not found in this genome: LipA (COG0320), LipB (COG0321)
